# Glyoxylate and dicarboxylate metabolism - Sinorhizobium alkalisoli
KEGG pathway eak00630
Organism: Sinorhizobium alkalisoli (Prokaryotes > Bacteria > Alphaproteobacteria > Sinorhizobium)
Projected from a reference pathway through KEGG orthologs, so not all of it need apply to this organism.
Class: Metabolism > Carbohydrate metabolism

## Glyoxylate cycle (module M00012, complete in this genome)
1. Acetyl-CoA + Oxaloacetate <=> Citrate. Citrate + CoA <=> Acetyl-CoA + H2O + Oxaloacetate (R00351, EC 2.3.3.1). Catalysed by citrate synthase: EKH55_1282.
2. Citrate <=> cis-Aconitate. Citrate <=> cis-Aconitate + H2O (R01325, EC 4.2.1.3). Catalysed by aconitate hydratase A / 2-methylisocitrate dehydratase: EKH55_3160.
3. cis-Aconitate <=> Isocitrate. Isocitrate <=> cis-Aconitate + H2O (R01900, EC 4.2.1.3). Catalysed by aconitate hydratase A / 2-methylisocitrate dehydratase: EKH55_3160.
4. Isocitrate => Glyoxylate. Isocitrate <=> Succinate + Glyoxylate (R00479, EC 4.1.3.1). Catalysed by isocitrate/methylisocitrate lyase: EKH55_0301.
5. Acetyl-CoA + Glyoxylate => (S)-Malate. (S)-Malate + CoA <=> Acetyl-CoA + H2O + Glyoxylate (R00472, EC 2.3.3.9). Catalysed by malate synthase: EKH55_3332. Alternatively: L-Malyl-CoA <=> Acetyl-CoA + Glyoxylate (R00473, EC 4.1.3.24). Catalysed by malyl-CoA/(S)-citramalyl-CoA lyase: EKH55_4315. Then: L-Malyl-CoA + H2O <=> (S)-Malate + CoA (R10612). No gene is listed for this reaction.
6. (S)-Malate <=> Oxaloacetate. (S)-Malate + NAD+ <=> Oxaloacetate + NADH + H+ (R00342, EC 1.1.1.37). Catalysed by malate dehydrogenase: EKH55_3014.

## Propanoyl-CoA metabolism, propanoyl-CoA => succinyl-CoA (module M00741, complete in this genome)
1. Propanoyl-CoA => (S)-Methylmalonyl-CoA. ATP + Propanoyl-CoA + HCO3- <=> ADP + Orthophosphate + (S)-Methylmalonyl-CoA (R01859, EC 6.4.1.3). Catalysed by propionyl-CoA carboxylase alpha subunit: EKH55_3727; propionyl-CoA carboxylase beta subunit: EKH55_3725.
2. (S)-Methylmalonyl-CoA => (R)-Methylmalonyl-CoA. (R)-Methylmalonyl-CoA <=> (S)-Methylmalonyl-CoA (R02765, EC 5.1.99.1). Catalysed by methylmalonyl-CoA/ethylmalonyl-CoA epimerase: EKH55_1041.
3. (R)-Methylmalonyl-CoA <=> Succinyl-CoA (R00833, EC 5.4.99.2). Catalysed by methylmalonyl-CoA mutase: EKH55_3728.

## Ethylmalonyl pathway (module M00373, partly present)
1. Acetyl-CoA => Acetoacetyl-CoA. 2 Acetyl-CoA <=> CoA + Acetoacetyl-CoA (R00238, EC 2.3.1.9). Catalysed by acetyl-CoA C-acetyltransferase: EKH55_0139, EKH55_0500, EKH55_2889, EKH55_3193.
2. Acetoacetyl-CoA => (R)-3-Hydroxybutanoyl-CoA. (R)-3-Hydroxybutanoyl-CoA + NADP+ <=> Acetoacetyl-CoA + NADPH + H+ (R01977, EC 1.1.1.36). Catalysed by acetoacetyl-CoA reductase: EKH55_3191.
3. (R)-3-Hydroxybutanoyl-CoA => Crotonoyl-CoA. Reaction R03027. No gene is listed for this step.
4. Crotonoyl-CoA => (2S)-Ethylmalonyl-CoA. Reaction R09291. No gene is listed for this step.
5. (2S)-Ethylmalonyl-CoA <=> (2R)-Ethylmalonyl-CoA (R09979, EC 5.1.99.1). Catalysed by methylmalonyl-CoA/ethylmalonyl-CoA epimerase: EKH55_1041.
6. (2R)-Ethylmalonyl-CoA => (2S)-Methylsuccinyl-CoA. Reaction R09292. No gene is listed for this step.
7. (2S)-Methylsuccinyl-CoA => 2-Methylfumaryl-CoA. Reaction R09293. No gene is listed for this step.
8. 2-Methylfumaryl-CoA => L-erythro-3-Methylmalyl-CoA. Reaction R05076. No gene is listed for this step.
9. L-erythro-3-Methylmalyl-CoA => Propanoyl-CoA + Glyoxylate. Propanoyl-CoA + Glyoxylate <=> L-erythro-3-Methylmalyl-CoA (R00934, EC 4.1.3.24). Catalysed by malyl-CoA/(S)-citramalyl-CoA lyase: EKH55_4315.
10. Glyoxylate <=> L-Malyl-CoA. Reaction R00473 (EKH55_4315), as in step 5 of module M00012.
11. L-Malyl-CoA => (S)-Malate. Reaction R10612. No gene is listed for this step.
12. From the product of step 9: Propanoyl-CoA => (S)-Methylmalonyl-CoA. Reaction R01859 (EKH55_3727, EKH55_3725), as in step 1 of module M00741.
13. (S)-Methylmalonyl-CoA => (R)-Methylmalonyl-CoA. Reaction R02765 (EKH55_1041), as in step 2 of module M00741.
14. (R)-Methylmalonyl-CoA => Succinyl-CoA. Reaction R00833 (EKH55_3728), as in step 3 of module M00741.

## Further reactions
2-Phosphoglycolate => Glycolate. 2-Phosphoglycolate + H2O <=> Glycolate + Orthophosphate (R01334, EC 3.1.3.18). Catalysed by phosphoglycolate phosphatase: EKH55_0423, EKH55_1155, EKH55_1695.
Glycolate + Oxygen <=> Glyoxylate + Hydrogen peroxide (R00475, EC 1.1.3.15). Catalysed by glycolate dehydrogenase FAD-linked subunit: EKH55_0390; glycolate dehydrogenase FAD-binding subunit: EKH55_0391; glycolate dehydrogenase iron-sulfur subunit: EKH55_0393.
Glyoxylate + L-Glutamate => 2-Oxoglutarate + Glycine. Glycine + 2-Oxoglutarate <=> Glyoxylate + L-Glutamate (R00372, EC 2.6.1.44). Catalysed by alanine-glyoxylate transaminase / serine-glyoxylate transaminase / serine-pyruvate transaminase: EKH55_4314.
Glyoxylate => Glycine. L-Alanine + Glyoxylate <=> Pyruvate + Glycine (R00369, EC 2.6.1.44). Catalysed by alanine-glyoxylate transaminase / serine-glyoxylate transaminase / serine-pyruvate transaminase: EKH55_4314.
Glycine => L-Serine. 5,10-Methylenetetrahydrofolate + Glycine + H2O <=> Tetrahydrofolate + L-Serine (R00945, EC 2.1.2.1). Catalysed by glycine hydroxymethyltransferase: EKH55_0850, EKH55_4312.
L-Serine + Glyoxylate <=> Hydroxypyruvate + Glycine (R00588, EC 2.6.1.45). Catalysed by alanine-glyoxylate transaminase / serine-glyoxylate transaminase / serine-pyruvate transaminase: EKH55_4314.
Hydroxypyruvate => D-Glycerate. D-Glycerate + NAD+ <=> Hydroxypyruvate + NADH + H+ (R01388, EC 1.1.1.26, 1.1.1.81). Catalysed by glyoxylate reductase: EKH55_3423; glyoxylate/hydroxypyruvate reductase: EKH55_3441, EKH55_5025.
Hydroxypyruvate => D-Glycerate. D-Glycerate + NADP+ <=> Hydroxypyruvate + NADPH + H+ (R01392, EC 1.1.1.79, 1.1.1.81). Catalysed by glyoxylate/hydroxypyruvate reductase: EKH55_3441, EKH55_5025.
Glycine => Ammonia. Glycine + Tetrahydrofolate + NAD+ <=> 5,10-Methylenetetrahydrofolate + Ammonia + CO2 + NADH + H+ (R01221, EC 1.4.1.27). Catalysed by glycine cleavage system P protein (glycine dehydrogenase): EKH55_1515; dihydrolipoyl dehydrogenase: EKH55_1224, EKH55_2888, EKH55_3006; glycine cleavage system T protein (aminomethyltransferase): EKH55_1513, EKH55_4284, EKH55_4288; glycine cleavage system H protein: EKH55_1514.
Glyoxylate => 2-Hydroxy-3-oxopropanoate. 2 Glyoxylate <=> 2-Hydroxy-3-oxopropanoate + CO2 (R00013, EC 4.1.1.47). Catalysed by tartronate-semialdehyde synthase: EKH55_3672.
Formate <=> CO2. Formate + NAD+ <=> H+ + CO2 + NADH (R00519, EC 1.17.1.9). Catalysed by formate dehydrogenase major subunit: EKH55_1722, EKH55_2968; formate dehydrogenase iron-sulfur subunit: EKH55_1723, EKH55_2969; formate dehydrogenase subunit delta: EKH55_2966; formate dehydrogenase subunit gamma: EKH55_1724, EKH55_2970.
(S)-Malate => L-Malyl-CoA. ATP + (S)-Malate + CoA <=> ADP + Orthophosphate + L-Malyl-CoA (R01256, EC 6.2.1.9). Catalysed by malate-CoA ligase subunit alpha: EKH55_4317; malate-CoA ligase subunit beta: EKH55_4316.
Glycolate <=> Glyoxylate. Glycolate + NADP+ <=> Glyoxylate + NADPH + H+ (R00465, EC 1.1.1.79). Catalysed by glyoxylate/hydroxypyruvate reductase: EKH55_3441, EKH55_5025.
Glycolate => Glyoxylate. Glycolate + Acceptor <=> Glyoxylate + Reduced acceptor (R00476, EC 1.1.99.14). Catalysed by glycolate dehydrogenase FAD-linked subunit: EKH55_0390; glycolate dehydrogenase FAD-binding subunit: EKH55_0391; glycolate dehydrogenase iron-sulfur subunit: EKH55_0393.
Glycolate <=> Glyoxylate. Glycolate + NAD+ <=> Glyoxylate + NADH + H+ (R00717, EC 1.1.1.26). Catalysed by glyoxylate reductase: EKH55_3423.
L-Glutamate => L-Glutamine. ATP + L-Glutamate + Ammonia <=> ADP + Orthophosphate + L-Glutamine (R00253, EC 6.3.1.2). Catalysed by glutamine synthetase: EKH55_0290, EKH55_1403, EKH55_2216, EKH55_3690, EKH55_4076, EKH55_4303.
Hydroxypyruvate <=> 2-Hydroxy-3-oxopropanoate (R01394, EC 5.3.1.22). Catalysed by hydroxypyruvate isomerase: EKH55_3671.
D-Glycerate <=> 2-Hydroxy-3-oxopropanoate. D-Glycerate + NAD+ <=> 2-Hydroxy-3-oxopropanoate + NADH + H+ (R01745, EC 1.1.1.60). Catalysed by 2-hydroxy-3-oxopropionate reductase: EKH55_3670, EKH55_3933.
D-Glycerate <=> 2-Hydroxy-3-oxopropanoate. D-Glycerate + NADP+ <=> 2-Hydroxy-3-oxopropanoate + NADPH + H+ (R01747, EC 1.1.1.60). Catalysed by 2-hydroxy-3-oxopropionate reductase: EKH55_3670, EKH55_3933.
D-Glycerate => 2-Phospho-D-glycerate. D-Glycerate + ATP <=> 2-Phospho-D-glycerate + ADP (R08572, EC 2.7.1.165). Catalysed by glycerate 2-kinase: EKH55_1939, EKH55_3224, EKH55_3669, EKH55_4319.
Acetate => Acetyl-CoA. ATP + Acetate + CoA <=> AMP + Diphosphate + Acetyl-CoA (R00235, EC 6.2.1.1). Catalysed by acetyl-CoA synthetase: EKH55_2591, EKH55_3254, EKH55_5840.
4-Hydroxy-2-oxoglutarate <=> Pyruvate + Glyoxylate (R00470, EC 4.1.3.42). Catalysed by 2-dehydro-3-deoxyphosphogluconate aldolase / (4S)-4-hydroxy-2-oxoglutarate aldolase: EKH55_2838.
N-Formylderivatives => Formate. N-Formyl-L-glutamate + H2O <=> Formate + L-Glutamate (R00525, EC 3.5.1.68). Catalysed by N-formylglutamate deformylase: EKH55_5258.
N-Formylderivatives => Formate. 10-Formyltetrahydrofolate + H2O <=> Formate + Tetrahydrofolate (R00944, EC 3.5.1.10). Catalysed by formyltetrahydrofolate deformylase: EKH55_2891, EKH55_4304, EKH55_4517.
meso-Tartaric acid <=> 2-Hydroxy-3-oxosuccinate. meso-Tartaric acid + NAD+ <=> 2-Hydroxy-3-oxosuccinate + NADH + H+ (R02545, EC 1.1.1.93). Catalysed by tartrate dehydrogenase/decarboxylase / D-malate dehydrogenase: EKH55_4214, EKH55_5021.
(R,R)-Tartaric acid <=> 2-Hydroxy-3-oxosuccinate. (R,R)-Tartaric acid + NAD+ <=> 2-Hydroxy-3-oxosuccinate + NADH + H+ (R06180, EC 1.1.1.93). Catalysed by tartrate dehydrogenase/decarboxylase / D-malate dehydrogenase: EKH55_4214, EKH55_5021.

## Modules complete in this genome
Glyoxylate cycle (M00012)
Propanoyl-CoA metabolism, propanoyl-CoA => succinyl-CoA (M00741)
Glycine cleavage system (M00621)
